superpathway of rosmarinic acid biosynthesis

Organism: Manihot esculenta
Source: CassavaCyc enzyme list, placed on PMN pathways by enzyme name (computationally predicted pathway/genome database)

Identifier: PWY-5071
Pathway class: Cinnamate Biosynthesis
Sub-pathways: rosmarinic acid biosynthesis II; rosmarinic acid biosynthesis I
Linked pathways: L-tyrosine -> L-tyrosine biosynthesis II
Expected taxonomic range: Tracheophyta
Expected taxonomic range: Tracheophyta
References: PMID 12482446, 12721853, 11943155, 5484678, 15284489, 16133208, 7948897

Summary (from the reference record of this pathway):
General background: This superpathway illustrates the metabolic steps of the rosmarinic acid biosynthesis. Rosmarinic acid (RA) is an ester of caffeic acid and 3,4-dihydrophenyllactic acid and is widely spread in species of the Lamiaceae and Boraginaceae [PMID 12482446] but also occurs in lower plants such as ferns and hornworts [PMID 12721853]. Beside rosmarinic acid its 3'-O-β-glucoside (rosmarinic acid 3'-O-β-glucoside) has been identified in the hornwort Anthoceros agrestis [PMID 16133208] accumulating up to 1% of the cell dry weight. Other rosmarinic acid derivatives of biological importance are lithospermic acid, a conjugate of rosmarinic acid and caffeic acid, and lithospermic acid B a dimer of rosmarinic acid [PMID 12482446]. The biosynthesis of rosmarinic acid has been extensively studied for two reasons. Rosmarinic acid has been shown to be a useful compound with regard to medicine virtue and as food additive. In addition, RA is considered as a preformed, constitutively accumulated compound involved in the defense against microbes. The other reason was the challenge to unravel the interesting biosynthesis consisting of two parallel biosynthetic pathways that have to be regulated in a coordinated manner [PMID 11943155]. About the pathway: RA biosynthesis has been first investigated in Mentha arvense and Mentha piperita [PMID 5484678] confirming the involvement of two parallel pathways for the making of rosmarinic acid. The metabolic origin for the formation of the two crucial compounds coumaroyl-CoA and 4-hydroxyphenyllactate was identified as L-phenylalanine and L-tyrosine, respectively. The most experimental support for the RA biosynthesis has been obtained from species of the Lamiaceae family (Coleus blumei, Anchusa officinalis) elucidating the detailed enzymatic steps resulting in the formation of RA (rosmarinic acid biosynthesis I) [PMID 12482446]. Coumaroyl-CoA is one of the essential components being used for the assembly of rosmarinic acid. It is derived from L-phenylalanine in three well characterized enzymatic steps in plants catalyzed by L-phenylalanine-ammonia-lyase (PAL), cinnamic acid 4-hydroxylase (C4H) and 4-coumaric acid-CoA ligase (4CL) (compare phenylpropanoid biosynthesis, initial reactions). The other metabolic branch contributing to the biosynthesis of RA originates from L-tyrosine resulting in the formation of 4-hydroxyphenyllactate (4HPL). The two moieties of the parallel pathways are connected by rosmarinic acid synthase (RAS) catalyzing a transesterification reaction. The RAS accepted caffeoyl-CoA and 3,4-dihydroxyphenyllactic acid (DHPL) resulting in the formation of rosmarinic acid. It should be noted that only the R(+)-stereoisomer of 3,4-dihydroxyphenyllactic acid is accepted by the RAS. On the other side 4-coumaroyl-CoA and either DHPL or its monohydroxylated isomer, 4-hydroxyphenyllactic acid (pHPL) was converted to their corresponding coumaroyl-hydroxyphenyllactates. The enzymatic capability of RAS and the precedent enzyme hydroxypuruvate reductase [PMID 15284489] to accept different substrates (mono- or dihydroxylated forms of phenyllactates/phenylacetates) prompted the proposition for a potential second biosynthetic route for RA (rosmarinic acid biosynthesis II). The enzyme catalyzing the entry step into this potential pathway is tyrosine hydroxylase (EC 1.14.16.2) and has been purified from Portulaca grandiflora. The formation of L-3,4-dihydroxyphenylalanine (DOPA) can also be accomplished by the action of polyphenol oxidases (EC 1.10.3.1) (e.g. [PMID 7948897]). It is not known precisely at what stage or order in the rosmarinic acid biosynthesis the two hydroxygroups in the 3- and 3'-position of the phenolic rings of 4-coumaroyl-4'-hydroxyphenyllactate are introduced. These two last steps are catalyzed by two separate cytochrome P450 dependent monooxygenases introducing hydroxyl groups to the 3- and 3'-position of 4-coumaroyl-4'-hydroxyphenyllactate [PMID 11943155]. Whereas the 3-hydroxylation of this hydroxycinnamic acid ester has been established the 3'-hydroxylation has yet to be fully characterized.

Reaction steps:
[rosmarinic acid biosynthesis II]
1. 5,6,7,8-tetrahydrobiopterin + L-tyrosine + dioxygen => L-dopa + 4a-hydroxy-L-erythro-5,6,7,8-tetrahydrobiopterin (EC 1.14.16.2; TYROSINE-3-MONOOXYGENASE-RXN)
   no enzyme is linked to this step in the database
2. L-dopa + 2-oxoglutarate <=> 3-(3,4-dihydroxyphenyl)pyruvate + L-glutamate (EC 2.6.1.49; 2.6.1.49-RXN)
   no enzyme is linked to this step in the database
3. 3-(3,4-dihydroxyphenyl)pyruvate + NAD(P)H + H+ => (R)-3-(3,4-dihydroxyphenyl)lactate + NAD(P)+ (EC 1.1.1.237; RXN-7632)
   enzyme: hydroxyphenyllactate dehydrogenase, encoded by Manes.11G037900, Manes.04G129400, Manes.04G129500, Manes.04G129600, Manes.04G129750
4. (R)-3-(3,4-dihydroxyphenyl)lactate + (E)-caffeoyl-CoA => rosmarinate + coenzyme A (EC 2.3.1.140; RXN-7633)
   no enzyme is linked to this step in the database
[rosmarinic acid biosynthesis I]
5. L-phenylalanine => trans-cinnamate + ammonium (EC 4.3.1.25, 4.3.1.24; PHENYLALANINE-AMMONIA-LYASE-RXN)
   enzyme: phenylalanine ammonia-lyase, encoded by Manes.10G047500, Manes.16G098200, Manes.04G018000, Manes.09G063700, Manes.07G098700, Manes.08G008400
6. H+ + trans-cinnamate + dioxygen + NADPH => H2O + NADP+ + 4-coumarate (EC 1.14.13.11; TRANS-CINNAMATE-4-MONOOXYGENASE-RXN)
   enzyme: cinnamate 4-hydroxylase, encoded by Manes.18G126900, Manes.02G227200
7. 4-coumarate + coenzyme A + ATP => (E)-4-coumaroyl-CoA + AMP + diphosphate (EC 6.2.1.12; 4-COUMARATE--COA-LIGASE-RXN)
   enzyme: 4-coumarate--CoA ligase, encoded by Manes.08G066200, Manes.11G071800, Manes.01G124400, Manes.14G151400, Manes.04G059336, Manes.14G053850, Manes.04G095300, Manes.02G082000, Manes.06G117400, Manes.09G127000
8. (R+)-3-(4-hydroxyphenyl)lactate + (E)-4-coumaroyl-CoA => 4-coumaroyl-4'-hydroxyphenyllactate + coenzyme A (EC 2.3.1.-; RXN-7626)
   no enzyme is linked to this step in the database
9. 4-coumaroyl-4'-hydroxyphenyllactate + a reduced [NADPH-hemoprotein reductase] + dioxygen => 4-coumaroyl-3',4'-dihydroxyphenyllactate + an oxidized [NADPH-hemoprotein reductase] + H2O (EC 1.14.14.-; RXN-7630)
   no enzyme is linked to this step in the database
10. 4-coumaroyl-3',4'-dihydroxyphenyllactate + a reduced [NADPH-hemoprotein reductase] + dioxygen => rosmarinate + an oxidized [NADPH-hemoprotein reductase] + H2O (EC 1.14.14.-; RXN-7631)
   no enzyme is linked to this step in the database
11. 4-coumaroyl-4'-hydroxyphenyllactate + a reduced [NADPH-hemoprotein reductase] + dioxygen => caffeoyl-4'-hydroxyphenyllactate + an oxidized [NADPH-hemoprotein reductase] + H2O (EC 1.14.14.-; RXN-7628)
   no enzyme is linked to this step in the database
   follows step 8
12. caffeoyl-4'-hydroxyphenyllactate + a reduced [NADPH-hemoprotein reductase] + dioxygen => rosmarinate + an oxidized [NADPH-hemoprotein reductase] + H2O (EC 1.14.14.-; RXN-7629)
   no enzyme is linked to this step in the database
13. L-tyrosine + 2-oxoglutarate <=> 3-(4-hydroxyphenyl)pyruvate + L-glutamate (EC 2.6.1.1, 2.6.1.57, 2.6.1.5, 2.6.1.27; TYROSINE-AMINOTRANSFERASE-RXN)
   enzyme: tyrosine aminotransferase, encoded by Manes.11G050800, Manes.12G024800, Manes.12G089300, Manes.03G105500, Manes.13G143400, Manes.06G138700, Manes.14G032500, Manes.04G087200, Manes.04G120500
14. 3-(4-hydroxyphenyl)pyruvate + NAD(P)H + H+ => (R+)-3-(4-hydroxyphenyl)lactate + NAD(P)+ (EC 1.1.1.237; 1.1.1.222-RXN)
   enzyme: (R+)-3-(4-hydroxyphenyl)lactate:NADP+ oxidoreductase, encoded by Manes.11G037900, Manes.04G129400, Manes.04G129500, Manes.04G129600, Manes.04G129750

Genes (32): Manes.11G037900, Manes.04G129400, Manes.04G129500, Manes.04G129600, Manes.04G129750, Manes.10G047500, Manes.16G098200, Manes.04G018000, Manes.09G063700, Manes.07G098700, Manes.08G008400, Manes.18G126900, Manes.02G227200, Manes.08G066200, Manes.11G071800, Manes.01G124400, Manes.14G151400, Manes.04G059336, Manes.14G053850, Manes.04G095300, Manes.02G082000, Manes.06G117400, Manes.09G127000, Manes.11G050800, Manes.12G024800, Manes.12G089300, Manes.03G105500, Manes.13G143400, Manes.06G138700, Manes.14G032500, Manes.04G087200, Manes.04G120500
